Organism: Actinidia chinensis
Source: MapMan bin assignment (PLAZA 5.0)

Component FtsH4/11 (4):
Actinidia08631, Actinidia18180, Actinidia30320, Actinidia34203

FtsH3/10 matrix-AAA heterodimers (4):
Actinidia05937, Actinidia13153, Actinidia18422, Actinidia26477

MapMan bin: Protein homeostasis > proteolysis > metallopeptidase activities > FtsH endopeptidase activities > FtsH mitochondrial protease complexes
Identifier: 19.4.5.8.1
Parent bin: Protein homeostasis > proteolysis > metallopeptidase activities > FtsH endopeptidase activities
Child terms with annotated genes: Protein homeostasis > proteolysis > metallopeptidase activities > FtsH endopeptidase activities > FtsH mitochondrial protease complexes > component FtsH4/11 (4); Protein homeostasis > proteolysis > metallopeptidase activities > FtsH endopeptidase activities > FtsH mitochondrial protease complexes > FtsH3/10 matrix-AAA protease heterodimers (4)
